A KEGG organism pathway
Organism: Aestuariibaculum sp. YM273 (Prokaryotes > Bacteria > Bacteroidota > Aestuariibaculum)
The steps and any description are KEGG's general ones. This genome's genes are matched to them by orthology.

## Reactions
- 5-Oxoproline => L-Glutamate. ATP + 5-Oxoproline + 2 H2O <=> ADP + Orthophosphate + L-Glutamate (R00251, EC 3.5.2.9). Catalysed by 5-oxoprolinase (ATP-hydrolysing) subunit A: pxpA (RBH94_15065); 5-oxoprolinase (ATP-hydrolysing) subunit B: pxpB (RBH94_15060).
- Glutathione => Glutathione disulfide. Hydrogen peroxide + 2 Glutathione <=> Glutathione disulfide + 2 H2O (R00274, EC 1.11.1.9). Catalysed by glutathione peroxidase: RBH94_12295.
- Glutathione => Cys-Gly + L-Glutamate. Glutathione + H2O <=> Cys-Gly + L-Glutamate (R00494, EC 3.4.19.13). Catalysed by gamma-glutamyltranspeptidase / glutathione hydrolase: ggt (RBH94_08685).
- Cys-Gly => Glycine + L-Cysteine. Cys-Gly + H2O <=> L-Cysteine + Glycine (R00899, EC 3.4.11.2, 3.4.13.-). Catalysed by aminopeptidase N: RBH94_08890, RBH94_11460; dipeptidase D: RBH94_11025.
- Glutathione + L-Amino acid => (5-L-Glutamyl)-L-amino acid + Cys-Gly. Glutathione + L-Amino acid <=> Cys-Gly + (5-L-Glutamyl)-L-amino acid (R01262, EC 2.3.2.2). Catalysed by gamma-glutamyltranspeptidase / glutathione hydrolase: ggt.
- R-S-Glutathione => R-S-Cysteinylglycine + L-Glutamate. R-S-Glutathione + H2O <=> R-S-Cysteinylglycine + L-Glutamate (R03916, EC 2.3.2.2). Catalysed by gamma-glutamyltranspeptidase / glutathione hydrolase: ggt.
- R-S-Cysteinylglycine => S-Substituted L-cysteine + Glycine. R-S-Cysteinylglycine + H2O <=> S-Substituted L-cysteine + Glycine (R04951, EC 3.4.11.2, 3.4.13.-). Catalysed by aminopeptidase N: RBH94_08890, RBH94_11460; dipeptidase D: RBH94_11025.
- NADP+ => NADPH. Isocitrate + NADP+ <=> 2-Oxoglutarate + CO2 + NADPH + H+ (R00267, EC 1.1.1.42). Catalysed by isocitrate dehydrogenase: RBH94_00070.

## Other genes on the map
- [EC:3.4.13.-]

This pathway is Glutathione metabolism - Aestuariibaculum sp. YM273.
KEGG pathway aest00480
Class: Metabolism > Metabolism of other amino acids
